# Cellular respiration > oxidative phosphorylation > cytochrome c reductase complex > component QCR7

Organism: Cenchrus purpureus
Source: MapMan bin assignment (PLAZA 5.0)

Genes assigned to this bin (6):
- GWHGAORA009270
- GWHGAORA009276
- GWHGAORA020142
- GWHGAORA047036
- GWHGAORA047054
- GWHGAORA050477

Identifier: 2.4.3.6
Parent bin: Cellular respiration > oxidative phosphorylation > cytochrome c reductase complex
